Lipopolysaccharide biosynthesis in Prevotella veroralis F0319

Class: Bacterial outer membrane biogenesis. Proteins placed by automatic annotation (unreviewed entries).

Member: 3-deoxy-8-phosphooctulonate synthase (EC 2.5.1.55). Genes: kdsA (HMPREF0973_01109, C9MNC3)
  D-arabinose 5-phosphate + phosphoenolpyruvate + H2O = 3-deoxy-alpha-D-manno-2-octulosonate-8-phosphate + phosphate [RHEA:14053]
